CMP-3-deoxy-D-manno-octulosonate biosynthesis in Rufibacter radiotolerans

Class: Nucleotide-sugar biosynthesis. Proteins placed by automatic annotation (unreviewed entries).

Sub-pathway: CMP-3-deoxy-D-manno-octulosonate from 3-deoxy-D-manno-octulosonate and CTP
Step 1 of 1: 3-deoxy-manno-octulosonate cytidylyltransferase (EC 2.7.7.38). Genes: kdsB (TH63_09090, A0A0H4VK89)
  3-deoxy-alpha-D-manno-oct-2-ulosonate + CTP = CMP-3-deoxy-beta-D-manno-octulosonate + diphosphate [RHEA:23448]
